Solute transport > carrier-mediated transport > APC superfamily > APC family > cationic amino acid transporter (CAT)
Cucumis sativus, MapMan bin assignment (MapMan store resource 536)

Identifier: 24.2.3.5.2
Parent bin: Solute transport > carrier-mediated transport > APC superfamily > APC family

Genes assigned to this bin (9):
csav3_5g039510, csav3_4g007780, csav3_1g010080, csav3_4g011960, csav3_3g049800, csav3_1g037390, csav3_6g004330, csav3_4g011950, csav3_6g008570
